Exchange with the medium in the metabolic network seed_Seed100226_1 of Streptomyces coelicolor (strain ATCC BAA-471 / A3(2) / M145)

- (EX_cpd00067_e): H(+) [extracellular region] <=> H(+) [model boundary]
- (EX_cpd01171_e): galactitol [extracellular region] <=> galactitol [model boundary]
- (EX_cpd00222_e): D-gluconate [extracellular region] <=> D-gluconate [model boundary]
- (EX_cpd00540_e): glycine betaine [extracellular region] <=> glycine betaine [model boundary]
- (EX_cpd00100_e): glycerol [extracellular region] <=> glycerol [model boundary]
- (EX_cpd00033_e): glycine [extracellular region] <=> glycine [model boundary]
- (EX_cpd00531_e): Hg(2+) [extracellular region] <=> Hg(2+) [model boundary]
- (EX_cpd00322_e): L-isoleucine [extracellular region] <=> L-isoleucine [model boundary]
- (EX_cpd00205_e): K(+) [extracellular region] <=> K(+) [model boundary]
- (EX_cpd00159_e): (S)-lactate [extracellular region] <=> (S)-lactate [model boundary]
- (EX_cpd00637_e): D-methionine [extracellular region] <=> D-methionine [model boundary]
- (EX_cpd00060_e): L-methionine [extracellular region] <=> L-methionine [model boundary]
- (EX_cpd00254_e): Mg(2+) [extracellular region] <=> Mg(2+) [model boundary]
- (EX_cpd00030_e): Mn(2+) [extracellular region] <=> Mn(2+) [model boundary]
- (EX_cpd11574_e): molybdate [extracellular region] <=> molybdate [model boundary]
- glutaconyl-CoA decarboxylase (EX_cpd00971_e): Na(+) [extracellular region] <=> Na(+) [model boundary]. EC 7.2.4.5
- (EX_cpd00075_e): nitrite [extracellular region] <=> nitrite [model boundary]
- (EX_cpd00013_e): NH4(+) [extracellular region] <=> NH4(+) [model boundary]
- (EX_cpd00209_e): nitrate [extracellular region] <=> nitrate [model boundary]
- (EX_cpd00007_e): O2 [extracellular region] <=> O2 [model boundary]
- (EX_cpd00118_e): putrescine [extracellular region] <=> putrescine [model boundary]
- (EX_cpd00105_e): D-ribose [extracellular region] <=> D-ribose [model boundary]
- (EX_cpd00588_e): D-sorbitol [extracellular region] <=> D-sorbitol [model boundary]
- (EX_cpd00054_e): L-serine [extracellular region] <=> L-serine [model boundary]
- (EX_cpd00048_e): sulfate [extracellular region] <=> sulfate [model boundary]
- (EX_cpd00264_e): spermidine [extracellular region] <=> spermidine [model boundary]
- (EX_cpd00210_e): taurine [extracellular region] <=> taurine [model boundary]
- (EX_cpd00156_e): L-valine [extracellular region] <=> L-valine [model boundary]
- (EX_cpd00034_e): Zn(2+) [extracellular region] <=> Zn(2+) [model boundary]
- (EX_cpd00224_e): L-arabinose [extracellular region] <=> L-arabinose [model boundary]
- (BIOMASS_EXT/EX_cpd11416_c): biomass [cytoplasm] <=> biomass [model boundary]
- (EX_cpd11576_e): L methionine R oxide [extracellular region] <=> L methionine R oxide [model boundary]
- (EX_cpd00023_e): L-glutamate [extracellular region] <=> L-glutamate [model boundary]
- (EX_cpd00138_e): D-mannose [extracellular region] <=> D-mannose [model boundary]
- (EX_cpd01914_e): L-methionine S-oxide [extracellular region] <=> L-methionine S-oxide [model boundary]
- (EX_cpd00314_e): D-mannitol [extracellular region] <=> D-mannitol [model boundary]
- (EX_cpd00009_e): phosphate [extracellular region] <=> phosphate [model boundary]
- (EX_cpd00129_e): L-proline [extracellular region] <=> L-proline [model boundary]
- (EX_cpd00076_e): sucrose [extracellular region] <=> sucrose [model boundary]
- (EX_cpd00073_e): urea [extracellular region] <=> urea [model boundary]
- (EX_cpd00305_e): thiamine [extracellular region] <=> thiamine [model boundary]
- (EX_cpd00082_e): D-fructose [extracellular region] <=> D-fructose [model boundary]
- (EX_cpd04097_e): Pb(2+) [extracellular region] <=> Pb(2+) [model boundary]
- (EX_cpd01242_e): 2-deoxy-D-ribose [extracellular region] <=> 2-deoxy-D-ribose [model boundary]
- (EX_cpd01329_e): alpha-maltohexaose [extracellular region] <=> alpha-maltohexaose [model boundary]
- (EX_cpd01262_e): alpha-maltotriose [extracellular region] <=> alpha-maltotriose [model boundary]
- (EX_cpd00794_e): alpha,alpha-trehalose [extracellular region] <=> alpha,alpha-trehalose [model boundary]
- (EX_cpd00492_e): N-acetyl-D-mannosamine [extracellular region] <=> N-acetyl-D-mannosamine [model boundary]
- (EX_cpd00226_e): hypoxanthine [extracellular region] <=> hypoxanthine [model boundary]
- (EX_cpd00276_e): beta-D-glucosamine [extracellular region] <=> beta-D-glucosamine [model boundary]
- (EX_cpd00122_e): N-acetyl-D-glucosamine [extracellular region] <=> N-acetyl-D-glucosamine [model boundary]
- (EX_cpd00573_e): L-idonate [extracellular region] <=> L-idonate [model boundary]
- (EX_cpd00092_e): Uracil [extracellular region] <=> Uracil [model boundary]
- (EX_cpd00635_e): Cbl [extracellular region] <=> Cbl [model boundary]
- (EX_cpd00107_e): L-leucine [extracellular region] <=> L-leucine [model boundary]
- (EX_cpd00179_e): D-maltose [extracellular region] <=> D-maltose [model boundary]
- (EX_cpd00027_e): D-glucose [extracellular region] <=> D-glucose [model boundary]
- (EX_cpd01092_e): allantoin [extracellular region] <=> allantoin [model boundary]
- (EX_cpd00117_e): D-alanine [extracellular region] <=> D-alanine [model boundary]
- (EX_cpd00104_e): biotin [extracellular region] <=> biotin [model boundary]
- (EX_cpd00063_e): Ca(2+) [extracellular region] <=> Ca(2+) [model boundary]. EC 3.6.3.8
- (EX_cpd01012_e): Cd(2+) [extracellular region] <=> Cd(2+) [model boundary]
- (EX_cpd00099_e): chloride [extracellular region] <=> chloride [model boundary]
- (EX_cpd00011_e): CO2 [extracellular region] <=> CO2 [model boundary]
- (EX_cpd00149_e): Co(2+) [extracellular region] <=> Co(2+) [model boundary]
- (EX_cpd00307_e): cytosine [extracellular region] <=> cytosine [model boundary]
- (EX_cpd00058_e): Cu(2+) [extracellular region] <=> Cu(2+) [model boundary]
- (EX_cpd00550_e): D-serine [extracellular region] <=> D-serine [model boundary]
- (EX_cpd00001_e): H2O [extracellular region] <=> H2O [model boundary]
- (EX_cpd01080_e): octadecanoate [extracellular region] <=> octadecanoate [model boundary]
- (EX_cpd10515_e): Fe(2+) [extracellular region] <=> Fe(2+) [model boundary]
- (EX_cpd10516_e): Fe(3+) [extracellular region] <=> Fe(3+) [model boundary]
- (EX_cpd03424_e): Vitamin B12 [extracellular region] <=> Vitamin B12 [model boundary]
- (EX_cpd00423_e): Vitamin B12r [extracellular region] <=> Vitamin B12r [model boundary]
